A KEGG organism pathway
Organism: Campylobacter vulpis (Prokaryotes > Bacteria > Campylobacterota > Campylobacter)
Projected from a reference pathway through KEGG orthologs, so not all of it need apply to this organism.
Only part of this genome's gene assignments is listed here.

Interactions and regulation (reference wiring, genes placed by orthology):
  Orthophosphate is linked to CVULP_0919 [phoR] (relation type not given).
  The complex of cheA + CVULP_0037 [mcp]/CVULP_0785 [mcp] + cheW activates cheY, cheB' and cheV by phosphorylation.
  cheB' inhibits CVULP_0037 [mcp]/CVULP_0785 [mcp] by demethylation.
  cheR activates CVULP_0037 [mcp]/CVULP_0785 [mcp] by methylation.

Genes:
  ccoN (CVULP_0136): cytochrome c oxidase cbb3-type subunit I [K00404; EC 7.1.1.9]
  ccoO (CVULP_0135): cytochrome c oxidase cbb3-type subunit II [K00405]
  ccoP (CVULP_0133): cytochrome c oxidase cbb3-type subunit III [K00406]
  ccoQ (CVULP_0134): cytochrome c oxidase cbb3-type subunit IV [K00407]
  petA (CVULP_0420): ubiquinol-cytochrome c reductase iron-sulfur subunit [K00411; EC 7.1.1.8]
  petB (CVULP_0421): ubiquinol-cytochrome c reductase cytochrome b subunit [K00412]
  petC (CVULP_0422): ubiquinol-cytochrome c reductase cytochrome c1 subunit [K00413]
  cioA (CVULP_0143): cytochrome bd ubiquinol oxidase subunit I [K00425; EC 7.1.1.7]
  cioB (CVULP_0144): cytochrome bd ubiquinol oxidase subunit II [K00426; EC 7.1.1.7]
  cheR (CVULP_1168): chemotaxis protein methyltransferase CheR [K00575; EC 2.1.1.80]
  CVULP_0568: acetyl-CoA acetyltransferase [K00626; EC 2.3.1.9]
  CVULP_0351: GlnD domain-containing protein [K00990; EC 2.7.7.59]
  glnA (CVULP_0672): glutamine synthetase [K01915; EC 6.3.1.2]
  pstS (CVULP_0924): phosphate transport system substrate-binding protein [K02040]
  dnaA (CVULP_0001): chromosomal replication initiator protein [K02313]
  fliA (CVULP_1032): RNA polymerase sigma factor FliA [K02405]
  flaB (CVULP_0152): flagellin [K02406]
  flaA (CVULP_0212): flagellin [K02406]
  flaC (CVULP_1018): flagellin [K02406]
  motA (CVULP_0402): chemotaxis protein MotA [K02556]
  rpoN (CVULP_0750): RNA polymerase sigma-54 factor [K03092]
  CVULP_0037: Cache sensor-containing MCP-domain signal transduction protein [K03406]
  CVULP_0785: MCP-domain signal transduction protein [K03406]
  cheA (CVULP_1138): two-component system, chemotaxis family, sensor kinase CheA [K03407; EC 2.7.13.3]
  cheW (CVULP_1137): purine-binding chemotaxis protein CheW [K03408]
  cheB' (CVULP_1167): two-component system, chemotaxis family, protein-glutamate methylesterase/glutaminase [K03412; EC 3.1.1.61, 3.5.1.44]
  cheY (CVULP_0519): two-component system, chemotaxis family, chemotaxis protein CheY [K03413]
  cheV (CVULP_1139): two-component system, chemotaxis family, chemotaxis protein CheV [K03415]
  csrA (CVULP_0705): carbon storage regulator [K03563]
  hydC (CVULP_0456): Ni/Fe-hydrogenase 1 B-type cytochrome subunit [K03620]
  htrA (CVULP_0899): periplasmic heat shock serine protease HtrA, Do family [K04771; EC 3.4.21.107]
  yedY (CVULP_0167): methionine sulfoxide reductase catalytic subunit [K07147; EC 1.8.-.-]
  CVULP_0919: two-component system sensor histidine kinase [K07636; EC 2.7.13.3]
  cccA (CVULP_0563): cytochrome c [K08738]
  dctA (CVULP_0415): aerobic C4-dicarboxylate transport protein [K11103]
  cmeD (CVULP_1064): outer membrane protein [K12340]
  yedZ (CVULP_0166): methionine sulfoxide reductase heme-binding subunit [K17247]

This pathway is Two-component system - Campylobacter vulpis.
KEGG pathway cvu02020
Class: Environmental Information Processing > Signal transduction

Two-component signal transduction systems enable bacteria to sense, respond, and adapt to changes in their environment or in their intracellular state. Each two-component system consists of a sensor protein-histidine kinase (HK) and a response regulator (RR). In the prototypical two-component pathway, the sensor HK phosphorylates its own conserved His residue in response to a signal(s) in the environment. Subsequently, the phosphoryl group of HK is transferred onto a specific Asp residue on the RR. The activated RR can then effect changes in cellular physiology, often by regulating gene expression. Two-component pathways thus often enable cells to sense and respond to stimuli by inducing changes in transcription.
